Cell cycle organisation > DNA replication > preinitiation > origin recognition complex > component ORC6
Ananas comosus, MapMan bin assignment (PLAZA 5.0)

Identifier: 13.2.1.1.6
Parent bin: Cell cycle organisation > DNA replication > preinitiation > origin recognition complex

Genes assigned to this bin (1):
- Aco004143
